Organism: Setaria italica
Source: MapMan bin assignment (PLAZA 5.0)

Genes assigned to this bin (1):
- Seita.9G445700

MapMan bin: Lipid metabolism > glycerolipid biosynthesis > phosphatidylglycerol > phosphatidylglycerophosphate synthase (PGPS)
Identifier: 5.2.7.2
Parent bin: Lipid metabolism > glycerolipid biosynthesis > phosphatidylglycerol
